MapMan bin: Chromatin organisation > nucleosome remodeling > SWR1 chromatin remodeling complex > SWR1/NuA4-complexes shared module > component ARP4
Species: Manihot esculenta
Database: MapMan bin assignment (MapMan store resource 540)
Identifier: 12.4.4.7.1
Parent bin: Chromatin organisation > nucleosome remodeling > SWR1 chromatin remodeling complex > SWR1/NuA4-complexes shared module

Genes assigned to this bin (1):
- LOC110624894 (actin-related protein 4)
